Valine, leucine and isoleucine degradation - Paraburkholderia kururiensis
KEGG pathway phun00280
Organism: Paraburkholderia kururiensis (Prokaryotes > Bacteria > Betaproteobacteria > Paraburkholderia)
Genes are placed on KEGG's reference pathway by orthology. The organism may not use every step.
Only part of this genome's gene assignments is listed here.
Class: Metabolism > Amino acid metabolism

Leucine degradation, leucine => acetoacetate + acetyl-CoA (module M00036, partly present):
1. L-Leucine <=> 4-Methyl-2-oxopentanoate. Reaction R01090.
2. 4-Methyl-2-oxopentanoate + Enzyme N6-(lipoyl)lysine => [Dihydrolipoyllysine-residue (2-methylpropanoyl)transferase] S-(3-methylbutanoyl)dihydrolipoyllysine. Reaction R07601 then R07602.
3. [Dihydrolipoyllysine-residue (2-methylpropanoyl)transferase] S-(3-methylbutanoyl)dihydrolipoyllysine => 3-Methylbutanoyl-CoA + Enzyme N6-(dihydrolipoyl)lysine. Reaction R04097.
4. Enzyme N6-(dihydrolipoyl)lysine => Enzyme N6-(lipoyl)lysine. Enzyme N6-(dihydrolipoyl)lysine + NAD+ <=> Enzyme N6-(lipoyl)lysine + NADH + H+ (R07618, EC 1.8.1.4). Catalysed by dihydrolipoyl dehydrogenase: lpdA (U0042_12180), lpdA (U0042_26095).
5. From the product of step 3: 3-Methylbutanoyl-CoA => 3-Methylcrotonyl-CoA. Reaction R04095.
6. 3-Methylcrotonyl-CoA => 3-Methylglutaconyl-CoA. ATP + 3-Methylcrotonyl-CoA + HCO3- <=> ADP + Orthophosphate + 3-Methylglutaconyl-CoA (R04138, EC 6.4.1.4). Catalysed by 3-methylcrotonyl-CoA carboxylase alpha subunit: U0042_07070; 3-methylcrotonyl-CoA carboxylase beta subunit: U0042_07060.
7. 3-Methylglutaconyl-CoA <=> (S)-3-Hydroxy-3-methylglutaryl-CoA. (S)-3-Hydroxy-3-methylglutaryl-CoA <=> 3-Methylglutaconyl-CoA + H2O (R02085, EC 4.2.1.18). Catalysed by methylglutaconyl-CoA hydratase: U0042_07065.
8. (S)-3-Hydroxy-3-methylglutaryl-CoA => Acetoacetate. (S)-3-Hydroxy-3-methylglutaryl-CoA <=> Acetyl-CoA + Acetoacetate (R01360, EC 4.1.3.4). Catalysed by hydroxymethylglutaryl-CoA lyase: U0042_20400, U0042_29280.

Further reactions:
  Acetyl-CoA <=> Acetoacetyl-CoA. 2 Acetyl-CoA <=> CoA + Acetoacetyl-CoA (R00238, EC 2.3.1.9). Catalysed by acetyl-CoA C-acetyltransferase: U0042_20455.
  (S)-3-Hydroxyisobutyrate <=> (S)-Methylmalonate semialdehyde. (S)-3-Hydroxyisobutyrate + NAD+ <=> (S)-Methylmalonate semialdehyde + NADH + H+ (R05066, EC 1.1.1.31). Catalysed by 3-hydroxyisobutyrate dehydrogenase: U0042_00385.
  (S)-Methylmalonate semialdehyde => Methylmalonate. (S)-Methylmalonate semialdehyde + NAD+ + H2O <=> Methylmalonate + NADH + H+ (R03869, EC 1.2.1.3). Catalysed by aldehyde dehydrogenase (NAD+): U0042_01290, U0042_06860.
  Acetoacetate <=> Acetoacetyl-CoA. Succinyl-CoA + Acetoacetate <=> Succinate + Acetoacetyl-CoA (R00410, EC 2.8.3.5). Catalysed by 3-oxoacid CoA-transferase subunit A: U0042_25005.
